A KEGG organism pathway
Organism: Budorcas taxicolor (takin) (Eukaryotes > Animals > Mammals > Artiodactyla)
Derived from the reference map by orthology, which does not show that the pathway is active here.

[Interactions and regulation (reference wiring, genes placed by orthology)]
  ITPR1/ITPR3 is linked to NOS1 and CALML4 group (CALML4, CALM1, CALM2, CALML6, CALM3, 128058230 [CALM]) via Calcium cation.
  CALML4 group activates CAMK2B group (CAMK2B, CAMK2G, CAMK2D, CAMK2A).
  CAMK2B group activates NOS1 by phosphorylation.
  CAMK2B group indirectly activates MAPK3/MAPK1.
  NOS1 is linked to MAPK3/MAPK1 and RASD1 via Nitric oxide.
  NOS1 binds NOS1AP.
  NOS1AP binds RASD1.
  RASD1 activates GNAI3 group (GNAI3, GNAI1, GNAI2, GNAO1, GNB1, GNB2, GNB3, GNB4, GNB5, GNG3, GNG4, 128046927 [GNGT1]).
  GNAI3 group indirectly activates MAPK3/MAPK1.
  MAPK3/MAPK1 activates RPS6KA5 by phosphorylation.
  RPS6KA5 activates CREB1/128071103 [CREB1] by phosphorylation.
  CREB1/128071103 [CREB1] induces expression of PER1/PER2/PER3 and FOS.
  RYR1/RYR2/RYR3 is linked to NOS1 and CALML4 group via Calcium cation.
  L-Glutamate is linked to GRIA1 group (GRIA1, GRIA2, GRIA3, GRIA4) and GRIN1 group (GRIN1, GRIN2A, GRIN2B, GRIN2C, GRIN2D) (relation type not given).
  GRIN1 group is linked to NOS1 and CALML4 group via Calcium cation.
  GRIN1 group indirectly activates CACNA1G/CACNA1H/CACNA1I.
  CACNA1G/CACNA1H/CACNA1I is linked to NOS1 and CALML4 group via Calcium cation.
  GRIA1 group indirectly activates GRIN1 group.
  GRIN1 group indirectly activates CACNA1C/CACNA1D.
  CACNA1C/CACNA1D is linked to CALML4 group and NOS1 via Calcium cation.
  NOS1 is linked to GUCY1A2 group (GUCY1A2, GUCY1A1, GUCY1B1, 128057740 [GUCY1B]) via Nitric oxide.
  GUCY1A2 group is linked to PRKG1/PRKG2 via 3',5'-Cyclic GMP.
  PRKG1/PRKG2 indirectly activates CREB1/128071103 [CREB1].
  ADCYAP1 activates ADCYAP1R1.
  ADCYAP1R1 activates GNAS group (GNAS, GNB1, GNB2, GNB3, GNB4, GNB5, GNG3, GNG4, 128058829 [GNAS], 128046927 [GNGT1]).
  GNAS group activates ADCY1 group (ADCY1, ADCY2, ADCY3, ADCY4, ADCY5, ADCY6, ADCY7, ADCY8, ADCY9, ADCY10, 128056822 [ADCY10]).
  ADCY1 group is linked to PRKACB/PRKACA via 3',5'-Cyclic AMP.
  PRKACB/PRKACA activates CREB1/128071103 [CREB1] by phosphorylation.
  PRKACB/PRKACA indirectly activates RPS6KA5.
  ADCYAP1R1 activates GNAS/128058829 [GNAS].
  GNAS/128058829 [GNAS] activates ADCY1 group.
  GNAS/128058829 [GNAS] dissociates from GNB1 group (GNB1, GNB2, GNB3, GNB4, GNB5, GNG3, GNG4, 128046927 [GNGT1]).
  GNB1 group indirectly activates MAPK3/MAPK1.
  RASD1 indirectly inhibits GNB1 group and PRKACB/PRKACA.
  Melatonin is linked to MTNR1B and MTNR1A (relation type not given).
  MTNR1B activates GNAI1 group (GNAI3, GNAI1, GNAI2, GNB1, GNB2, GNB3, GNB4, GNB5, GNG3, GNG4, 128046927 [GNGT1]) and GNAQ group (GNAQ, GNB1, GNB2, GNB3, GNB4, GNB5, GNG3, GNG4, 128046927 [GNGT1]).
  GNAI1 group inhibits ADCY1 group.
  GNAQ group activates PLCB2 group (PLCB2, PLCB1, PLCB4, PLCB3).
  PLCB2 group is linked to PRKCA/PRKCB/PRKCG via Diacylglycerol.
  MTNR1A activates GNAI1 group.
  GNAI1 group activates KCNJ3 group (KCNJ3, KCNJ6, KCNJ9, KCNJ5).

[Genes]
  CALML4 (128053757): calmodulin-like protein 4 isoform X1 [K02183]
  CALM1 (128054267): calmodulin-1 [K02183]
  CALM2 (128056684): calmodulin-2 [K02183]
  128058230: calmodulin-like [K02183]
  CALML6 (128061269): LOW QUALITY PROTEIN: calmodulin-like protein 6 [K02183]
  CALM3 (128063810): calmodulin-3 [K02183]
  PER2 (128044387): period circadian protein 2 [K02633]
  PRKCA (128065393): protein kinase C alpha type isoform X1 [K02677; EC 2.7.11.13]
  MTNR1A (128068380): melatonin receptor type 1A [K04285]
  MTNR1B (128069220): melatonin receptor type 1B [K04286]
  PRKACB (128044465): cAMP-dependent protein kinase catalytic subunit beta [K04345; EC 2.7.11.11]
  PRKACA (128050339): cAMP-dependent protein kinase catalytic subunit alpha [K04345; EC 2.7.11.11]
  MAPK3 (128043958): mitogen-activated protein kinase 3 [K04371; EC 2.7.11.24]
  MAPK1 (128062160): mitogen-activated protein kinase 1 [K04371; EC 2.7.11.24]
  FOS (128053951): protein c-Fos [K04379]
  RPS6KA5 (128054614): ribosomal protein S6 kinase alpha-5 isoform X1 [K04445; EC 2.7.11.1]
  CAMK2B (128047085): calcium/calmodulin-dependent protein kinase type II subunit beta isoform X1 [K04515; EC 2.7.11.17]
  CAMK2G (128047602): calcium/calmodulin-dependent protein kinase type II subunit gamma isoform X1 [K04515; EC 2.7.11.17]
  CAMK2D (128049625): calcium/calmodulin-dependent protein kinase type II subunit delta isoform X1 [K04515; EC 2.7.11.17]
  CAMK2A (128050399): calcium/calmodulin-dependent protein kinase type II subunit alpha [K04515; EC 2.7.11.17]
  GNAO1 (128062941): guanine nucleotide-binding protein G(o) subunit alpha [K04534]
  GNB1 (128061341): guanine nucleotide-binding protein G(I)/G(S)/G(T) subunit beta-1 [K04536]
  GNB2 (128068195): guanine nucleotide-binding protein G(I)/G(S)/G(T) subunit beta-2 [K04537]
  GNB4 (128050433): guanine nucleotide-binding protein subunit beta-4 [K04538]
  GNB5 (128054091): guanine nucleotide-binding protein subunit beta-5 [K04539]
  GNG3 (128068668): guanine nucleotide-binding protein G(I)/G(S)/G(O) subunit gamma-3 [K04540]
  GNG4 (128048580): guanine nucleotide-binding protein G(I)/G(S)/G(O) subunit gamma-4 [K04541]
  128046927: guanine nucleotide-binding protein G(T) subunit gamma-T1 [K04548]
  ADCYAP1R1 (128046677): pituitary adenylate cyclase-activating polypeptide type I receptor [K04587]
  GNAI3 (128044413): guanine nucleotide-binding protein G(i) subunit alpha-3 [K04630]
  GNAI1 (128046449): guanine nucleotide-binding protein G(i) subunit alpha-1 [K04630]
  GNAI2 (128057155): guanine nucleotide-binding protein G(i) subunit alpha-2 [K04630]
  GNAS (128058250): guanine nucleotide-binding protein G(s) subunit alpha isoforms XLas [K04632]
  128058829: guanine nucleotide-binding protein G(s) subunit alpha [K04632]
  GNAQ (128052307): guanine nucleotide-binding protein G(q) subunit alpha [K04634]
  CACNA1C (128048945): voltage-dependent L-type calcium channel subunit alpha-1C [K04850]
  CACNA1D (128052044): voltage-dependent L-type calcium channel subunit alpha-1D [K04851]
  CACNA1G (128065152): voltage-dependent T-type calcium channel subunit alpha-1G [K04854]
  CACNA1H (128043484): voltage-dependent T-type calcium channel subunit alpha-1H [K04855]
  CACNA1I (128048649): voltage-dependent T-type calcium channel subunit alpha-1I [K04856]
  ITPR1 (128046429): inositol 1,4,5-trisphosphate receptor type 1 [K04958]
  ITPR3 (128056281): inositol 1,4,5-trisphosphate receptor type 3 [K04960]
  RYR1 (128063697): ryanodine receptor 1 isoform X1 [K04961]
  RYR2 (128048064): ryanodine receptor 2 [K04962]
  RYR3 (128054439): ryanodine receptor 3 [K04963]
  KCNJ3 (128043525): G protein-activated inward rectifier potassium channel 1 [K04997]
  KCNJ5 (128069002): potassium inwardly-rectifying channel subfamily J member 5 [K04999]
  KCNJ6 (128053340): G protein-activated inward rectifier potassium channel 2 [K05000]
  KCNJ9 (128045248): potassium inwardly-rectifying channel subfamily J member 9 [K05002]
  GRIA1 (128050386): glutamate receptor 1 [K05197]
  GRIA2 (128062005): glutamate receptor 2 [K05198]
  GRIA3 (128069759): glutamate receptor 3 [K05199]
  GRIA4 (128060086): glutamate receptor 4 [K05200]
  GRIN1 (128055110): glutamate receptor ionotropic, NMDA 1 [K05208]
  GRIN2A (128071087): glutamate receptor ionotropic, NMDA 2A [K05209]
  GRIN2B (128047858): glutamate receptor ionotropic, NMDA 2B [K05210]
  GRIN2C (128065196): glutamate receptor ionotropic, NMDA 2C [K05211]
  GRIN2D (128063420): glutamate receptor ionotropic, NMDA 2D [K05212]
  ADCYAP1 (128067565): pituitary adenylate cyclase-activating polypeptide [K05262]
  PLCB2 (128054050): 1-phosphatidylinositol 4,5-bisphosphate phosphodiesterase beta-2 [K05858; EC 3.1.4.11]
  PLCB1 (128058011): 1-phosphatidylinositol 4,5-bisphosphate phosphodiesterase beta-1 [K05858; EC 3.1.4.11]
  PLCB4 (128058303): 1-phosphatidylinositol 4,5-bisphosphate phosphodiesterase beta-4 [K05858; EC 3.1.4.11]
  PLCB3 (128068545): 1-phosphatidylinositol 4,5-bisphosphate phosphodiesterase beta-3 [K05858; EC 3.1.4.11]
  CREB1 (128061475): cyclic AMP-responsive element-binding protein 1 isoform X1 [K05870]
  128071103: cyclic AMP-responsive element-binding protein 1 [K05870]
  PRKG1 (128068042): cGMP-dependent protein kinase 1 [K07376; EC 2.7.11.12]
  GNB3 (128047979): guanine nucleotide-binding protein G(I)/G(S)/G(T) subunit beta-3 [K07825]
  RASD1 (128064657): RAS, dexamethasone-induced Ras-related protein 1 [K07843]
  ADCY1 (128046764): adenylate cyclase type 1 [K08041; EC 4.6.1.1]
  ADCY2 (128066123): adenylate cyclase type 2 [K08042; EC 4.6.1.1]
  ADCY3 (128056879): adenylate cyclase type 3 [K08043; EC 4.6.1.1]
  ADCY4 (128053854): adenylate cyclase type 4 isoform X1 [K08044; EC 4.6.1.1]
  ADCY5 (128067499): adenylate cyclase type 5 [K08045; EC 4.6.1.1]
  ADCY6 (128047362): adenylate cyclase type 6 isoform X1 [K08046; EC 4.6.1.1]
  ADCY7 (128063240): adenylate cyclase type 7 [K08047; EC 4.6.1.1]
  ADCY8 (128059256): adenylate cyclase type 8 [K08048; EC 4.6.1.1]
  ADCY9 (128043555): adenylate cyclase type 9 [K08049; EC 4.6.1.1]
  ADCY10 (128045268): adenylate cyclase type 10 [K11265; EC 4.6.1.1]
  128056822: adenylate cyclase type 10-like [K11265; EC 4.6.1.1]
  GUCY1A2 (128060648): guanylate cyclase soluble subunit alpha-2 [K12318; EC 4.6.1.2]
  GUCY1A1 (128062409): guanylate cyclase soluble subunit alpha-1 [K12318; EC 4.6.1.2]
  128057740: LOW QUALITY PROTEIN: guanylate cyclase soluble subunit beta-2-like [K12319; EC 4.6.1.2]
  GUCY1B1 (128062227): guanylate cyclase soluble subunit beta-1 [K12319; EC 4.6.1.2]
  NOS1 (128062518): nitric oxide synthase, brain [K13240; EC 1.14.13.39]
  NOS1AP (128045017): LOW QUALITY PROTEIN: carboxyl-terminal PDZ ligand of neuronal nitric oxide synthase protein [K16513]
  PRKG2 (128049712): cGMP-dependent protein kinase 2 [K19477; EC 2.7.11.12]
  PRKCB (128066420): protein kinase C beta type [K19662; EC 2.7.11.13]
  PRKCG (128063096): protein kinase C gamma type [K19663; EC 2.7.11.13]
  PER1 (128065345): period circadian protein 1 [K21944]
  PER3 (128061439): period circadian protein 3 [K21945]

The pathway described above: Circadian entrainment - Budorcas taxicolor (takin)
KEGG pathway btax04713
Class: Organismal Systems > Environmental adaptation
